(R)-pantothenate biosynthesis in Fluviispira sanaruensis

Class: Cofactor biosynthesis. Proteins placed by automatic annotation (unreviewed entries).

Sub-pathway: (R)-pantoate from 3-methyl-2-oxobutanoate
Step 1 of 2: 3-methyl-2-oxobutanoate hydroxymethyltransferase (EC 2.1.2.11). Genes: panB (JCM31447_05830, A0A4P2VJS4)
  (6R)-5,10-methylene-5,6,7,8-tetrahydrofolate + 3-methyl-2-oxobutanoate + H2O = 2-dehydropantoate + (6S)-5,6,7,8-tetrahydrofolate [RHEA:11824]

Sub-pathway: (R)-pantothenate from (R)-pantoate and beta-alanine
Step 1 of 1: pantoate--beta-alanine ligase (AMP-forming) (EC 6.3.2.1). Genes: panC (JCM31447_08320, A0A4P2VI43)
  (R)-pantoate + beta-alanine + ATP = (R)-pantothenate + AMP + diphosphate + H(+) [RHEA:10912]
